Pinene, camphor and geraniol degradation - Dokdonella koreensis
KEGG pathway dko00907
Organism: Dokdonella koreensis (Prokaryotes > Bacteria > other Gammaproteobacteria > Dokdonella)
The steps and any description are KEGG's general ones. This genome's genes are matched to them by orthology.
Class: Metabolism > Metabolism of terpenoids and polyketides

[Reactions]
3-Hydroxy-3-(4-methylpent-3-en-1-yl)glutaryl-CoA => 7-Methyl-3-oxo-6-octenoyl-CoA. 3-Hydroxy-3-(4-methylpent-3-en-1-yl)glutaryl-CoA <=> 7-Methyl-3-oxo-6-octenoyl-CoA + Acetate (R08090, EC 4.1.3.4). Catalysed by hydroxymethylglutaryl-CoA lyase: I596_1915, I596_2211.
7-Methyl-3-oxo-6-octenoyl-CoA => 5-Methylhex-4-enoyl-CoA. 7-Methyl-3-oxo-6-octenoyl-CoA + CoA <=> 5-Methylhex-4-enoyl-CoA + Acetyl-CoA (R08091, EC 2.3.1.16). Catalysed by acetyl-CoA acyltransferase: I596_1377.
(2E)-5-Methylhexa-2,4-dienoyl-CoA => 3-Hydroxy-5-methylhex-4-enoyl-CoA. (2E)-5-Methylhexa-2,4-dienoyl-CoA + H2O <=> 3-Hydroxy-5-methylhex-4-enoyl-CoA (R08093, EC 4.2.1.17). Catalysed by 3-hydroxyacyl-CoA dehydrogenase / enoyl-CoA hydratase / 3-hydroxybutyryl-CoA epimerase: I596_485.
3-Hydroxy-5-methylhex-4-enoyl-CoA => 5-Methyl-3-oxo-4-hexenoyl-CoA. 3-Hydroxy-5-methylhex-4-enoyl-CoA + NAD+ <=> 5-Methyl-3-oxo-4-hexenoyl-CoA + NADH + H+ (R08094, EC 1.1.1.35). Catalysed by 3-hydroxyacyl-CoA dehydrogenase / enoyl-CoA hydratase / 3-hydroxybutyryl-CoA epimerase: I596_485.
5-Methyl-3-oxo-4-hexenoyl-CoA => 3-Methylcrotonyl-CoA. 5-Methyl-3-oxo-4-hexenoyl-CoA + CoA <=> 3-Methylcrotonyl-CoA + Acetyl-CoA (R08095, EC 2.3.1.16). Catalysed by acetyl-CoA acyltransferase: I596_1377.
cis-2-Methyl-5-isopropylhexa-2,5-dienoyl-CoA => 3-Hydroxy-2,6-dimethyl-5-methylene-heptanoyl-CoA. cis-2-Methyl-5-isopropylhexa-2,5-dienoyl-CoA + H2O <=> 3-Hydroxy-2,6-dimethyl-5-methylene-heptanoyl-CoA (R06411, EC 4.2.1.17). Catalysed by 3-hydroxyacyl-CoA dehydrogenase / enoyl-CoA hydratase / 3-hydroxybutyryl-CoA epimerase: I596_485.
trans-2-Methyl-5-isopropylhexa-2,5-dienoyl-CoA => 3-Hydroxy-2,6-dimethyl-5-methylene-heptanoyl-CoA. trans-2-Methyl-5-isopropylhexa-2,5-dienoyl-CoA + H2O <=> 3-Hydroxy-2,6-dimethyl-5-methylene-heptanoyl-CoA (R06412, EC 4.2.1.17). Catalysed by 3-hydroxyacyl-CoA dehydrogenase / enoyl-CoA hydratase / 3-hydroxybutyryl-CoA epimerase: I596_485.
Links (R)-(+)-Citronellal and Citronellate. (R)-(+)-Citronellal + NAD+ + H2O <=> Citronellate + NADH + H+ (R08087, EC 1.2.1.-). Catalysed by citronellol/citronellal dehydrogenase: I596_769.
Links (S)-(-)-Citronellal and Citronellate. (S)-(-)-Citronellal + NAD+ + H2O <=> Citronellate + NADH + H+ (R08096, EC 1.2.1.-). Catalysed by citronellol/citronellal dehydrogenase: I596_769.
Links beta-Citronellol and (R)-(+)-Citronellal. beta-Citronellol + NAD+ <=> (R)-(+)-Citronellal + NADH + H+ (R10125, EC 1.1.1.-). Catalysed by citronellol/citronellal dehydrogenase: I596_769.
Links (-)-Citronellol and (S)-(-)-Citronellal. (-)-Citronellol + NAD+ <=> (S)-(-)-Citronellal + NADH + H+ (R10126, EC 1.1.1.-). Catalysed by citronellol/citronellal dehydrogenase: I596_769.
